Organism: Nocardiopsis alba ATCC BAA-2165, genome GCF_000294515.1 (Actinomycetota); 1 of 2 orthologous groups of one pathway present.

- AsnB, Asparagine synthetase B (glutamine-hydrolyzing) (COG0367; EC 6.3.5.4): B005_RS16605 (WP_014910403.1, 614 aa)
  L-aspartate + L-glutamine + ATP + H2O = L-asparagine + L-glutamate + AMP + diphosphate + H(+)
Not found in this genome: AsnA (COG2502)

Pathway or system: Asparagine biosynthesis.
